A KEGG organism pathway
Organism: Pituophis catenifer annectens (San Diego gophersnake) (Eukaryotes > Animals > Reptiles > Squamata)
Derived from the reference map by orthology, which does not show that the pathway is active here.

Interactions and regulation (reference wiring, genes placed by orthology)
* Key: -> activation, -| inhibition, => induced expression, =| repressed expression, --- binding, -+- dissociation, ..> indirect effect, -/- lost interaction, ... state change.
* SLC8A1 group (SLC8A1, SLC8A3, SLC8A2, 139321763 [SLC8A]) is linked to Sodium cation and Calcium cation (relation type not given)
* Calcium cation is linked to PLCD4 and MCU (relation type not given)
* PLCD4 is linked to ITPR1/ITPR2 via D-myo-Inositol 1,4,5-trisphosphate
* PLCD4 is linked to PRKCA/PRKCB via Diacylglycerol
* ITPR1/ITPR2 is linked to Calcium cation (relation type not given)
* PRKCA/PRKCB is linked to Calcium cation (relation type not given)
* CHRM3 group (CHRM3, CHRM5, ADRB1, ADRB2, ADRB3, DRD1, HRH2, HTR4, HTR6, HTR7, ADORA2A, 139320556 [HTR7]) -> GNAS/GNAL
* GNAS/GNAL -> ADCY2 group (ADCY2, ADCY3, ADCY7, ADCY8, ADCY9)
* ADCY2 group is linked to PRKACA/PRKACB via 3',5'-Cyclic AMP
* PRKACA/PRKACB -| PLN (phosphorylation)
* PLN -| ATP2A3/ATP2A1/ATP2A2
* ATP2A3/ATP2A1/ATP2A2 is linked to Calcium cation (relation type not given)
* ATP2B2 group (ATP2B2, ATP2B3, ATP2B4, ATP2B1, 139317963 [ATP2B]) is linked to Calcium cation (relation type not given)
* STIM1/STIM2 -> ORAI2/139321584 [ORAI1]/139317441 [ORAI2]
* ORAI2/139321584 [ORAI1]/139317441 [ORAI2] is linked to Calcium cation (relation type not given)
* SLN -| ATP2A3/ATP2A1/ATP2A2
* The complex of VDAC1/VDAC2 + PPIF + SLC25A6 group (SLC25A6, SLC25A31, SLC25A4, SLC25A5) is linked to Calcium cation (relation type not given)
* TNNC1/TNNC2 is linked to Calcium cation (relation type not given)
* CACNA1C group (CACNA1C, CACNA1D, CACNA1F, CACNA1S) is linked to Calcium cation (relation type not given)
* CACNA1C group -> RYR1/RYR2/RYR3
* RYR1/RYR2/RYR3 is linked to Calcium cation (relation type not given)
* CACNA1A/CACNA1B/CACNA1E is linked to Calcium cation (relation type not given)
* CACNA1G/CACNA1H/CACNA1I is linked to Calcium cation (relation type not given)
* CHRFAM7A group (CHRFAM7A, GRIN1, GRIN2A, GRIN2B, GRIN2C, GRIN3A, GRIN3B, P2RX2, P2RX3, P2RX4, P2RX7, 139313131 [CHRNA7], 139322119 [CHRNA7]) is linked to Calcium cation (relation type not given)
* PHKG2 group (PHKG2, PHKG1, PHKA2, PHKA1, PHKB) --- CALM2 group (CALM2, CALM1, CALM3, CALML4, CALML6, 139315983 [CALM], 139319181 [CALM], 139319211 [CALM], 139321684 [CALM])
* CALM2 group -> MYLK4/MYLK/MYLK3; PDE1B/PDE1A; ADCY3/ADCY8
* CALM2 group is linked to Calcium cation (relation type not given)
* CALM2 group --- NOS1/NOS2/NOS3
* PPP3CA/PPP3CC/PPP3R1 --- CALM2 group
* PPP3CA/PPP3CC/PPP3R1 -> NFATC1 group (NFATC1, NFATC2, NFATC3, NFATC4, 139326877 [NFATC3]); TFEB (dephosphorylation)
* CAMK1 group (CAMK1, CAMK1G, CAMK2A, CAMK2G, CAMK2D, CAMK2B, CAMK4, 139308342 [CAMK4]) --- CALM2 group
* EGF group (EGF, PDGFA, PDGFB, PDGFD, PDGFC, FGF1, FGF2, FGF22, FGF10, FGF9, FGF8, FGF20, FGF5, FGF16, FGF7, FGF18, FGF4, FGF3, FGF19, FGF23, VEGFA, VEGFB, VEGFC, NGF, HGF, MST1, GDNF, 139321307 [VEGFA]) -> ERBB3 group (ERBB3, ERBB4, PDGFRA, PDGFRB, FGFR1, FGFR2, FGFR3, FGFR4, FLT1, FLT4, KDR, NTRK1, NTRK2, NTRK3, MET, MST1R, RET, 139322860 [FLT1])
* ERBB3 group -> PLCG1/PLCG2/139314565 [PLCG1]
* PLCG1/PLCG2/139314565 [PLCG1] is linked to ITPR1/ITPR2 via D-myo-Inositol 1,4,5-trisphosphate
* PLCG1/PLCG2/139314565 [PLCG1] is linked to PRKCA/PRKCB via Diacylglycerol
* F2R group (F2R, CHRM2, CHRM3, ADRA1A, ADRA1D, HRH1, HTR2C, HTR2A, AGTR1, GRPR, CCKAR, CCKBR, CXCR4, EDNRA, NTSR1, TACR2, TACR3, AVPR1A, AVPR1B, OXTR, PTGER1, PTGER3, PTGFR, TBXA2R, PTAFR, TRHR, CYSLTR1, GRM1, GRM5, 139310392 [F2R], 139308102 [BDKRB2], 139326987 [CHRM2], 139323673 [TRHR], 139317474 [LTB4R2]) -> GNA11/139311228 [GNAQ]
* GNA11/139311228 [GNAQ] -> PLCB2 group (PLCB2, PLCB3, PLCB1, PLCB4)
* PLCB2 group is linked to ITPR1/ITPR2 via D-myo-Inositol 1,4,5-trisphosphate
* PLCB2 group is linked to PRKCA/PRKCB via Diacylglycerol
* 139324351 [IGH] -> PLCG1/PLCG2/139314565 [PLCG1]
* PLCE1 is linked to ITPR1/ITPR2 via D-myo-Inositol 1,4,5-trisphosphate
* PLCE1 is linked to PRKCA/PRKCB via Diacylglycerol
* PLCE1 is linked to 3',5'-Cyclic AMP (relation type not given)
* CASQ1/CASQ2 --- the complex of ASPH + RYR1/RYR2/RYR3
* PTK2B is linked to Calcium cation (relation type not given)
* 139320468 [CD38] is linked to RYR1/RYR2/RYR3 via Cyclic ADP-ribose
* 139320468 [CD38] is linked to ATP and NADH (relation type not given)
* 139320468 [CD38] is linked to TPCN1/TPCN2 via Nicotinic acid adenine dinucleotide phosphate
* TPCN1/TPCN2 is linked to Calcium cation (relation type not given)
* SPHK1 is linked to Sphingosine 1-phosphate (relation type not given)
* 1-Phosphatidyl-1D-myo-inositol 3,5-bisphosphate is linked to TPCN1/TPCN2 and MCOLN1/MCOLN2 (relation type not given)
* MCOLN1/MCOLN2 is linked to Calcium cation (relation type not given)
* ITPKA/ITPKB/139321302 [ITPK] is linked to Calcium cation (relation type not given)

Genes
* ASPH (139314718): aspartate beta-hydroxylase [K00476; EC 1.14.11.16]
* PHKG2 (139317493): (RefSeq) LOW QUALITY PROTEIN: phosphorylase b kinase gamma catalytic chain, liver/testis isoform [K00871; EC 2.7.11.19]
* PHKG1 (139318674): (RefSeq) phosphorylase b kinase gamma catalytic chain, skeletal muscle/heart isoform isoform X1 [K00871; EC 2.7.11.19]
* MYLK4 (139314821): (RefSeq) myosin light chain kinase family member 4 isoform X1 [K00907; EC 2.7.11.18]
* MYLK (139321433): (RefSeq) myosin light chain kinase, smooth muscle [K00907; EC 2.7.11.18]
* MYLK3 (139323469): (RefSeq) myosin light chain kinase 3 isoform X1 [K00907; EC 2.7.11.18]
* ITPKA (139307947): 1D-myo-inositol-triphosphate 3-kinase [K00911; EC 2.7.1.127]
* ITPKB (139308683): 1D-myo-inositol-triphosphate 3-kinase [K00911; EC 2.7.1.127]
* 139321302: 1D-myo-inositol-triphosphate 3-kinase [K00911; EC 2.7.1.127]
* 139314565: phosphatidylinositol phospholipase C, gamma-1 [K01116; EC 3.1.4.11]
* PLCG1 (139315425): phosphatidylinositol phospholipase C, gamma-1 [K01116; EC 3.1.4.11]
* 139320468: ADP-ribosyl cyclase 1 [K01242; EC 3.2.2.6, 2.4.99.20]
* CALM2 (139308647): (RefSeq) calmodulin-2 isoform X1 [K02183]
* CALM1 (139315183): (RefSeq) calmodulin-1 [K02183]
* 139315983: calmodulin-1-like [K02183]
* 139319181: calmodulin, striated muscle-like [K02183]
* 139319211: calmodulin-like [K02183]
* CALM3 (139321502): (RefSeq) calmodulin-3 [K02183]
* 139321684: calmodulin-1 [K02183]
* CALML4 (139324132): (RefSeq) calmodulin-like protein 4 [K02183]
* CALML6 (139326148): (RefSeq) calmodulin-like protein 6 [K02183]
* NGF (139314288): nerve growth factor, beta [K02582]
* PRKCA (139310565): (RefSeq) protein kinase C alpha type [K02677; EC 2.7.11.13]
* NTRK1 (139322164): (RefSeq) LOW QUALITY PROTEIN: high affinity nerve growth factor receptor [K03176; EC 2.7.10.1]
* 139310392: coagulation factor II (thrombin) receptor [K03914]
* F2R (139311399): coagulation factor II (thrombin) receptor [K03914]
* 139308102: bradykinin receptor B2 [K03916]
* CHRM2 (139319647): muscarinic acetylcholine receptor M2 [K04130]
* 139326987: muscarinic acetylcholine receptor M2 [K04130]
* CHRM3 (139321811): muscarinic acetylcholine receptor M3 [K04131]
* CHRM5 (139307981): muscarinic acetylcholine receptor M5 [K04133]
* ADRA1A (139323219): adrenergic receptor alpha-1A [K04135]
* ADRA1D (139320377): adrenergic receptor alpha-1D [K04137]
* ADRB1 (139317980): adrenergic receptor beta-1 [K04141]
* ADRB2 (139309762): adrenergic receptor beta-2 [K04142]
* ADRB3 (139323215): adrenergic receptor beta-3 [K04143]
* DRD1 (139309746): dopamine receptor D1 [K04144]
* HRH1 (139309569): histamine receptor H1 [K04149]
* HRH2 (139309656): histamine receptor H2 [K04150]
* HTR2C (139322733): 5-hydroxytryptamine receptor 2 [K04157]
* HTR2A (139327063): 5-hydroxytryptamine receptor 2 [K04157]
* HTR4 (139310240): 5-hydroxytryptamine receptor 4 [K04160]
* HTR6 (139326094): 5-hydroxytryptamine receptor 6 [K04162]
* HTR7 (139318288): 5-hydroxytryptamine receptor 7 [K04163]
* 139320556: 5-hydroxytryptamine receptor 7 [K04163]
* AGTR1 (139318775): angiotensin II receptor type 1 [K04166]
* GRPR (139316602): gastrin-releasing peptide receptor [K04169]
* CXCR4 (139327254): C-X-C chemokine receptor type 4 [K04189]
* CCKAR (139320464): cholecystokinin A receptor [K04194]
* CCKBR (139317194): cholecystokinin B receptor [K04195]
* EDNRA (139320047): endothelin receptor type A [K04197]
* NTSR1 (139314483): neurotensin receptor 1 [K04211]
* TACR2 (139317918): tachykinin receptor 2 [K04223]
* TACR3 (139320332): tachykinin receptor 3 [K04224]
* AVPR1A (139319530): arginine vasopressin receptor 1A [K04226]
* AVPR1B (139314225): arginine vasopressin receptor 1B [K04227]
* OXTR (139309498): oxytocin receptor [K04229]
* PTGER1 (139310260): prostaglandin E receptor 1 [K04258]
* PTGER3 (139315189): prostaglandin E receptor 3 [K04260]
* PTGFR (139313951): prostaglandin F receptor [K04262]
* TBXA2R (139308281): thromboxane A2 receptor [K04264]
* ADORA2A (139321668): adenosine receptor A2a [K04266]
* PTAFR (139321188): platelet-activating factor receptor [K04279]
* TRHR (139314495): thyrotropin-releasing hormone receptor [K04282]
* 139323673: thyrotropin-releasing hormone receptor-like [K04282]
* 139317474: leukotriene B4 receptor 2 [K04297]
* CYSLTR1 (139322748): cysteinyl leukotriene receptor 1 [K04322]
* CACNA1A (139312533): voltage-dependent calcium channel P/Q type alpha-1A [K04344]
* PRKACA (139312536): (RefSeq) cAMP-dependent protein kinase catalytic subunit alpha isoform X1 [K04345; EC 2.7.11.11]
* PRKACB (139315170): (RefSeq) cAMP-dependent protein kinase catalytic subunit beta [K04345; EC 2.7.11.11]
* PPP3CA (139320078): serine/threonine-protein phosphatase 2B catalytic subunit [K04348; EC 3.1.3.16]
* PPP3CC (139323014): serine/threonine-protein phosphatase 2B catalytic subunit [K04348; EC 3.1.3.16]
* EGF (139320260): epidermal growth factor [K04357]
* FGF22 (139308276): fibroblast growth factor [K04358]
* FGF10 (139311469): fibroblast growth factor [K04358]
* FGF9 (139317013): fibroblast growth factor [K04358]
* FGF8 (139318259): fibroblast growth factor [K04358]
* FGF20 (139320432): fibroblast growth factor [K04358]
* FGF5 (139320462): fibroblast growth factor [K04358]
* FGF16 (139322690): fibroblast growth factor [K04358]
* FGF7 (139324061): fibroblast growth factor [K04358]
* FGF18 (139326053): fibroblast growth factor [K04358]
* FGF4 (139327673): fibroblast growth factor [K04358]
* FGF3 (139327674): fibroblast growth factor [K04358]
* PDGFA (139325464): platelet-derived growth factor subunit A [K04359]
* NTRK2 (139311238): (RefSeq) BDNF/NT-3 growth factors receptor isoform X1 [K04360; EC 2.7.10.1]
* FGFR1 (139323161): (RefSeq) fibroblast growth factor receptor 1 isoform X1 [K04362; EC 2.7.10.1]
* PDGFRA (139320570): (RefSeq) platelet-derived growth factor receptor alpha [K04363; EC 2.7.10.1]
* NFATC1 (139315931): (RefSeq) nuclear factor of activated T-cells, cytoplasmic 1 isoform X1 [K04446]
* CAMK2A (139312439): (RefSeq) calcium/calmodulin-dependent protein kinase type II subunit alpha isoform X1 [K04515; EC 2.7.11.17]
* CAMK2G (139317957): (RefSeq) calcium/calmodulin-dependent protein kinase type II subunit gamma isoform X1 [K04515; EC 2.7.11.17]
* CAMK2D (139320508): (RefSeq) calcium/calmodulin-dependent protein kinase type II subunit delta isoform X1 [K04515; EC 2.7.11.17]
* CAMK2B (139323083): (RefSeq) calcium/calmodulin-dependent protein kinase type II subunit beta isoform X1 [K04515; EC 2.7.11.17]
* GRM1 (139322805): metabotropic glutamate receptor 1 [K04603]
* GRM5 (139317090): metabotropic glutamate receptor 5 [K04604]
* GNAS (139315456): (RefSeq) guanine nucleotide-binding protein G(s) subunit alpha isoform X1 [K04632]
* GNAL (139315893): guanine nucleotide-binding protein G(olf) subunit alpha [K04633]
* 139311228: guanine nucleotide-binding protein G(q) subunit alpha [K04634]
* GNA11 (139317428): (RefSeq) guanine nucleotide-binding protein subunit alpha-11 [K04635]
* SPHK1 (139312605): sphingosine kinase [K04718; EC 2.7.1.91]
* 139313131: nicotinic acetylcholine receptor alpha-7 [K04809]
* 139322119: nicotinic acetylcholine receptor alpha-7 [K04809]
* CHRFAM7A (139323946): nicotinic acetylcholine receptor alpha-7 [K04809]
* CACNA1B (139325565): voltage-dependent calcium channel N type alpha-1B [K04849]
* CACNA1C (139319046): voltage-dependent calcium channel L type alpha-1C [K04850]
* CACNA1D (139312295): voltage-dependent calcium channel L type alpha-1D [K04851]
* CACNA1E (139315031): voltage-dependent calcium channel R type alpha-1E [K04852]
* CACNA1F (139310294): voltage-dependent calcium channel L type alpha-1F [K04853]
* CACNA1G (139310494): voltage-dependent calcium channel T type alpha-1G [K04854]
* CACNA1H (139325310): voltage-dependent calcium channel T type alpha-1H [K04855]
* CACNA1I (139319701): voltage-dependent calcium channel T type alpha-1I [K04856]
* CACNA1S (139315292): voltage-dependent calcium channel L type alpha-1S [K04857]
* ITPR1 (139309490): inositol 1,4,5-triphosphate receptor type 1 [K04958]
* ITPR2 (139319558): inositol 1,4,5-triphosphate receptor type 2 [K04959]
* RYR1 (139320873): (RefSeq) ryanodine receptor 1 isoform X1 [K04961]
* RYR2 (139308738): ryanodine receptor 2 [K04962]
* RYR3 (139311404): ryanodine receptor 3 [K04963]
* MCOLN1 (139313005): mucolipin 1 [K04992]
* MCOLN2 (139313936): mucolipin 2 [K04993]
* ERBB3 (139312721): (RefSeq) receptor tyrosine-protein kinase erbB-3 [K05084; EC 2.7.10.1]
* ERBB4 (139309081): (RefSeq) LOW QUALITY PROTEIN: receptor tyrosine-protein kinase erbB-4 [K05085; EC 2.7.10.1]
* PDGFRB (139309693): (RefSeq) platelet-derived growth factor receptor beta [K05089; EC 2.7.10.1]
* FGFR2 (139318328): (RefSeq) fibroblast growth factor receptor 2 isoform X1 [K05093; EC 2.7.10.1]
* FGFR3 (139316521): (RefSeq) fibroblast growth factor receptor 3 isoform X1 [K05094; EC 2.7.10.1]
* FGFR4 (139312403): (RefSeq) fibroblast growth factor receptor 4 isoform X1 [K05095; EC 2.7.10.1]
* FLT1 (139316816): (RefSeq) vascular endothelial growth factor receptor 1 [K05096; EC 2.7.10.1]
* 139322860: vascular endothelial growth factor receptor kdr-like [K05096; EC 2.7.10.1]
* FLT4 (139309695): (RefSeq) vascular endothelial growth factor receptor 3 [K05097; EC 2.7.10.1]
* KDR (139320568): (RefSeq) vascular endothelial growth factor receptor 2 [K05098; EC 2.7.10.1]
* MET (139319020): (RefSeq) hepatocyte growth factor receptor [K05099; EC 2.7.10.1]
* MST1R (139309617): (RefSeq) macrophage-stimulating protein receptor [K05100; EC 2.7.10.1]
* NTRK3 (139324174): (RefSeq) NT-3 growth factor receptor isoform X1 [K05101; EC 2.7.10.1]
* RET (139318789): (RefSeq) proto-oncogene tyrosine-protein kinase receptor Ret [K05126; EC 2.7.10.1]
* GRIN1 (139325561): glutamate receptor ionotropic, NMDA 1 [K05208]
* GRIN2A (139325377): glutamate receptor ionotropic, NMDA 2A [K05209]
* GRIN2B (139318974): glutamate receptor ionotropic, NMDA 2B [K05210]
* GRIN2C (139312640): glutamate receptor ionotropic, NMDA 2C [K05211]
* GRIN3A (139311132): glutamate receptor ionotropic, NMDA 3A [K05213]
* GRIN3B (139311966): glutamate receptor ionotropic, NMDA 3B [K05214]
* P2RX2 (139321752): P2X purinoceptor 2 [K05216]
* P2RX3 (139310583): P2X purinoceptor 3 [K05217]
* P2RX4 (139321605): P2X purinoceptor 4 [K05218]
* P2RX7 (139321537): P2X purinoceptor 7 [K05220]
* VEGFA (139308708): vascular endothelial growth factor A [K05448]
* 139321307: vascular endothelial growth factor A [K05448]
* VEGFB (139321771): vascular endothelial growth factor A [K05448]
* VEGFC (139320317): vascular endothelial growth factor C/D [K05449]
* PDGFD (139317051): platelet derived growth factor C/D [K05450]
* PDGFC (139320287): platelet derived growth factor C/D [K05450]
* GDNF (139311492): glial cell derived neurotrophic factor [K05452]
* HGF (139319266): hepatocyte growth factor [K05460]
* SLC8A1 (139308628): solute carrier family 8 (sodium/calcium exchanger) [K05849]
* SLC8A3 (139313764): solute carrier family 8 (sodium/calcium exchanger) [K05849]
* SLC8A2 (139320968): solute carrier family 8 (sodium/calcium exchanger) [K05849]
* 139321763: solute carrier family 8 (sodium/calcium exchanger) [K05849]
* ATP2B2 (139309571): P-type Ca2+ transporter type 2B [K05850; EC 7.2.2.10]
* ATP2B3 (139310902): P-type Ca2+ transporter type 2B [K05850; EC 7.2.2.10]
* ATP2B4 (139315336): P-type Ca2+ transporter type 2B [K05850; EC 7.2.2.10]
* 139317963: P-type Ca2+ transporter type 2B [K05850; EC 7.2.2.10]
* ATP2B1 (139319892): P-type Ca2+ transporter type 2B [K05850; EC 7.2.2.10]
* PLN (139308851): phospholamban [K05852]
* ATP2A3 (139308514): P-type Ca2+ transporter type 2A [K05853; EC 7.2.2.10]
* ATP2A1 (139317504): P-type Ca2+ transporter type 2A [K05853; EC 7.2.2.10]
* ATP2A2 (139321990): P-type Ca2+ transporter type 2A [K05853; EC 7.2.2.10]
* PLCD4 (139327333): phosphatidylinositol phospholipase C, delta [K05857; EC 3.1.4.11]
* PLCB2 (139307973): phosphatidylinositol phospholipase C, beta [K05858; EC 3.1.4.11]
* PLCB3 (139322196): phosphatidylinositol phospholipase C, beta [K05858; EC 3.1.4.11]
* PLCB1 (139326155): phosphatidylinositol phospholipase C, beta [K05858; EC 3.1.4.11]
* PLCB4 (139326162): phosphatidylinositol phospholipase C, beta [K05858; EC 3.1.4.11]
* PLCG2 (139323490): phosphatidylinositol phospholipase C, gamma-2 [K05859; EC 3.1.4.11]
* PLCE1 (139318837): phosphatidylinositol phospholipase C, epsilon [K05860; EC 3.1.4.11]
* VDAC1 (139312481): voltage-dependent anion channel protein 1 [K05862]
* SLC25A6 (139316597): solute carrier family 25 (mitochondrial adenine nucleotide translocator), member 4/5/6/31 [K05863]
* SLC25A31 (139320229): solute carrier family 25 (mitochondrial adenine nucleotide translocator), member 4/5/6/31 [K05863]
* SLC25A4 (139320620): solute carrier family 25 (mitochondrial adenine nucleotide translocator), member 4/5/6/31 [K05863]
* SLC25A5 (139322886): solute carrier family 25 (mitochondrial adenine nucleotide translocator), member 4/5/6/31 [K05863]
* TNNC1 (139312338): troponin C, slow skeletal and cardiac muscles [K05865]
* 139308342: calcium/calmodulin-dependent protein kinase type IV-like [K05869; EC 2.7.11.17]
* CAMK4 (139311322): (RefSeq) calcium/calmodulin-dependent protein kinase type IV [K05869; EC 2.7.11.17]
* PTK2B (139308580): (RefSeq) protein-tyrosine kinase 2-beta [K05871; EC 2.7.10.2]
* PPP3R1 (139309016): serine/threonine-protein phosphatase 2B regulatory subunit [K06268]
* 139324351: immunoglobulin heavy chain [K06856]
* PHKA2 (139316963): phosphorylase kinase alpha/beta subunit [K07190]
* PHKA1 (139322889): phosphorylase kinase alpha/beta subunit [K07190]
* PHKB (139323769): phosphorylase kinase alpha/beta subunit [K07190]
* ADCY2 (139313689): adenylate cyclase 2 [K08042; EC 4.6.1.1]
* ADCY3 (139308586): adenylate cyclase 3 [K08043; EC 4.6.1.1]
* ADCY7 (139323343): adenylate cyclase 7 [K08047; EC 4.6.1.1]
* ADCY8 (139315622): adenylate cyclase 8 [K08048; EC 4.6.1.1]
* ADCY9 (139325331): adenylate cyclase 9 [K08049; EC 4.6.1.1]
* CAMK1 (139312184): (RefSeq) calcium/calmodulin-dependent protein kinase type 1 [K08794; EC 2.7.11.17]
* CAMK1G (139314236): (RefSeq) calcium/calmodulin-dependent protein kinase type 1G [K08794; EC 2.7.11.17]
* PPIF (139318184): peptidyl-prolyl isomerase F (cyclophilin D) [K09565; EC 5.2.1.8]
* TNNC2 (139315513): troponin C, skeletal muscle [K12042]
* NOS1 (139322333): nitric-oxide synthase, brain [K13240; EC 1.14.13.39]
* NOS2 (139318128): nitric-oxide synthase, inducible [K13241; EC 1.14.13.39]
* NOS3 (139317531): nitric-oxide synthase, endothelial [K13242; EC 1.14.13.39]
* PDE1B (139310774): calcium/calmodulin-dependent 3',5'-cyclic nucleotide phosphodiesterase [K13755; EC 3.1.4.17]
* PDE1A (139318957): calcium/calmodulin-dependent 3',5'-cyclic nucleotide phosphodiesterase [K13755; EC 3.1.4.17]
* TPCN2 (139327668): two pore calcium channel protein 2 [K14077]
* VDAC2 (139318653): voltage-dependent anion channel protein 2 [K15040]
* TFEB (139314179): (RefSeq) transcription factor EB [K15590]
* 139321584: calcium release-activated calcium channel protein 1 [K16056]
* 139317441: calcium release-activated calcium channel protein 2 [K16057]
* ORAI2 (139318339): calcium release-activated calcium channel protein 2 [K16057]
* STIM1 (139316389): stromal interaction molecule 1 [K16059]
* TPCN1 (139321745): two pore calcium channel protein 1 [K16896]
* NFATC2 (139314428): (RefSeq) nuclear factor of activated T-cells, cytoplasmic 2 [K17332]
* NFATC3 (139323419): (RefSeq) nuclear factor of activated T-cells, cytoplasmic 3 [K17333]
* 139326877: nuclear factor of activated T-cells, cytoplasmic 3-like [K17333]
* NFATC4 (139317347): (RefSeq) nuclear factor of activated T-cells, cytoplasmic 4 isoform X1 [K17334]
* PDGFB (139319625): platelet-derived growth factor subunit B [K17386]
* STIM2 (139320159): stromal interaction molecule 2 [K18196]
* FGF1 (139309734): fibroblast growth factor 1 [K18496]
* FGF2 (139320071): fibroblast growth factor 2 [K18497]
* PRKCB (139325330): (RefSeq) protein kinase C beta type isoform X1 [K19662; EC 2.7.11.13]
* MCU (139318316): calcium uniporter protein, mitochondrial [K20858]
* FGF23 (139319571): fibroblast growth factor 23 [K22428]
* FGF19 (139327672): fibroblast growth factor 19 [K22603]
* SLN (139317032): sarcolipin [K22642]
* MST1 (139309610): hepatocyte growth factor-like protein [K23441]
* CASQ2 (139313031): calsequestrin 2 [K23445]
* CASQ1 (139322169): calsequestrin 1 [K23468]

Name of this pathway: Calcium signaling pathway - Pituophis catenifer annectens (San Diego gophersnake)
KEGG pathway pcae04020
Class: Environmental Information Processing > Signal transduction
